Organism: Zea mays Il14H
Source: MaizeGDB_E2P2_Il14H E2P2 pathway table (computationally predicted pathway/genome database)

Reactions in order:
1. formate + NAD+ => CO2 + NADH (EC 1.17.1.9)
   enzyme: formate dehydrogenase, encoded by Zm00028ab032100, Zm00028ab173910, Zm00028ab229220, Zm00028ab368020, Zm00028ab375270, Zm00028ab380490, Zm00028ab392110

Genes (7): Zm00028ab032100, Zm00028ab173910, Zm00028ab229220, Zm00028ab368020, Zm00028ab375270, Zm00028ab380490, Zm00028ab392110

This is the pathway formate oxidation to CO2

Identifier: PWY-1881
Pathway class: C1 Compound Utilization and Assimilation; Chemoautotrophic Energy Metabolism
Evidence in the reference record: computational
